Organism: Citrus clementina
Source: MapMan bin assignment (PLAZA 5.0)

Genes assigned to this bin (2):
- LOC18036766 (peptide deformylase 1A, chloroplastic/mitochondrial)
- LOC18051078 (peptide deformylase 1B, chloroplastic/mitochondrial)

MapMan bin: Protein biosynthesis > organelle machinery > peptide deformylation > formylmethionine deformylase (PDF)
Identifier: 17.7.6.1
Parent bin: Protein biosynthesis > organelle machinery > peptide deformylation
